Organism: Bifidobacterium tissieri. Proteins placed by automatic annotation (unreviewed entries).

Member: glucuronate isomerase (EC 5.3.1.12). Genes: BTIS_0453 (A0A261FHV1)
  D-glucuronate = D-fructuronate [RHEA:13049]
Member: glucuronate isomerase (EC 5.3.1.12). Genes: uxaC (BTIS_0506, A0A261FIE0)
  D-glucuronate = D-fructuronate [RHEA:13049]
  aldehydo-D-galacturonate = keto-D-tagaturonate [RHEA:27702]
Member: mannonate dehydratase (EC 4.2.1.8). Genes: uxuA (BTIS_0455, A0A261FHU8)
  D-mannonate = 2-dehydro-3-deoxy-D-gluconate + H2O [RHEA:20097]

Pathway: pentose and glucuronate interconversion (carbohydrate metabolism) in Bifidobacterium tissieri.
